Organism: Solanum lycopersicum
Source: MapMan bin assignment (PLAZA 5.0)

Genes assigned to this bin (3):
- LOC101253490 (large ribosomal subunit protein eL33y)
- Solyc03g096360.4
- Solyc05g052810.4

MapMan bin: Protein biosynthesis > ribosome biogenesis > large ribosomal subunit (LSU) > LSU proteome > component RPL35a
Identifier: 17.1.2.1.36
Parent bin: Protein biosynthesis > ribosome biogenesis > large ribosomal subunit (LSU) > LSU proteome
